A KEGG organism pathway
Organism: Citrobacter youngae (Prokaryotes > Bacteria > Enterobacteria > Citrobacter)
The steps and any description are KEGG's general ones. This genome's genes are matched to them by orthology.

## Reactions
* L-Glutamate => L-Glutamyl 5-phosphate. ATP + L-Glutamate <=> ADP + L-Glutamyl 5-phosphate (R00239, EC 2.7.2.11). Catalysed by glutamate 5-kinase: CD187_19270.
* L-Glutamyl 5-phosphate => L-Glutamate 5-semialdehyde. L-Glutamate 5-semialdehyde + Orthophosphate + NADP+ <=> L-Glutamyl 5-phosphate + NADPH + H+ (R03313, EC 1.2.1.41). Catalysed by glutamate-5-semialdehyde dehydrogenase: proA (CD187_19265).

The pathway described above: Carbapenem biosynthesis - Citrobacter youngae
KEGG pathway cyo00332
Class: Metabolism > Biosynthesis of other secondary metabolites
